S-adenosyl-L-methionine biosynthesis in Mangrovibacillus cuniculi

Class: Amino-acid biosynthesis. Proteins placed by automatic annotation (unreviewed entries).

Sub-pathway: S-adenosyl-L-methionine from L-methionine
Step 1 of 1: methionine adenosyltransferase (EC 2.5.1.6). Genes: metK (G8O30_10115, A0A7S8HGC7)
  L-methionine + ATP + H2O = S-adenosyl-L-methionine + phosphate + diphosphate [RHEA:21080]
